# Maribacter sp. MAR_2009_60

Carbohydrate-active enzymes of this genome, by CAZy family (locus or protein name [GenBank protein]).
Taxonomy ID: 1250153
Lineage: cellular organisms; Bacteria; Pseudomonadati; FCB group; Bacteroidota/Chlorobiota group; Bacteroidota; Flavobacteriia; Flavobacteriales; Flavobacteriaceae; Maribacter; unclassified Maribacter
Glycoside Hydrolases (GH) in 55 proteins; GlycosylTransferases (GT) in 50 proteins; Polysaccharide Lyases (PL) in 14 proteins; Carbohydrate Esterases (CE) in 3 proteins; Carbohydrate-Binding Modules (CBM) in 16 proteins

GH1
  SAMN05192545_2966 [SDT18390.1]
GH2
  SAMN05192545_0748 [SDS08620.1]
  SAMN05192545_0901 [SDS17082.1]
GH3
  SAMN05192545_0165 [SDR80033.1]
  SAMN05192545_2387 [SDS93402.1]
  SAMN05192545_2001 [SDS75862.1]
  SAMN05192545_1969 [SDS74289.1]
GH5
  SAMN05192545_2140 [SDS82312.1]
GH10
  SAMN05192545_1806 [SDS66077.1]
GH13
  SAMN05192545_0372 [SDR89367.1]
  SAMN05192545_1090 [SDS27158.1]
  SAMN05192545_3614 [SDT38735.1]
  SAMN05192545_3845 [SDT45202.1]
GH15
  SAMN05192545_1027 [SDS23717.1]
GH16
  SAMN05192545_0776 [SDS10186.1]
GH16+CBM99
  SAMN05192545_0749 [SDS08687.1]
GH20
  SAMN05192545_2234 [SDS86713.1]
GH23
  SAMN05192545_1054 [SDS25167.1]
GH23+CBM50+CBM50
  SAMN05192545_3395 [SDT32347.1]
GH24
  SAMN05192545_3936 [SDT47483.1]
GH28
  SAMN05192545_0712 [SDS06655.1]
GH29
  SAMN05192545_0750 [SDS08740.1]
  SAMN05192545_0698 [SDS05904.1]
  SAMN05192545_0841 [SDS13756.1]
  SAMN05192545_0743 [SDS08352.1]
  SAMN05192545_2388 [SDS93448.1]
GH31
  SAMN05192545_0622 [SDS01943.1]
GH32
  SAMN05192545_3894 [SDT46456.1]
GH43
  SAMN05192545_1808 [SDS66232.1]
GH63
  SAMN05192545_3147 [SDT24814.1]
GH65
  SAMN05192545_3844 [SDT45173.1]
GH73+CBM50
  SAMN05192545_0193 [SDR81124.1]
GH78
  SAMN05192545_2395 [SDS93771.1]
GH85
  SAMN05192545_0789 [SDS10886.1]
GH88
  SAMN05192545_0691 [SDS05553.1]
  SAMN05192545_2379 [SDS93026.1]
GH92
  SAMN05192545_2389 [SDS93503.1]
GH95
  SAMN05192545_0705 [SDS06253.1]
GH97
  SAMN05192545_0694 [SDS05727.1]
GH109
  SAMN05192545_2960 [SDT18188.1]
GH113
  SAMN05192545_0084 [SDR76843.1]
GH115
  SAMN05192545_2385 [SDS93326.1]
GH117
  SAMN05192545_0781 [SDS10469.1]
  SAMN05192545_0702 [SDS06125.1]
  SAMN05192545_0760 [SDS09323.1]
  SAMN05192545_0752 [SDS08834.1]
GH144
  SAMN05192545_0168 [SDR80140.1]
  SAMN05192545_0167 [SDR80105.1]
GH171
  SAMN05192545_2601 [SDT02848.1]
GHnc
  SAMN05192545_2477 [SDS97351.1]
  SAMN05192545_2469 [SDS96927.1]
GT1
  SAMN05192545_2965 [SDT18353.1]
GT2
  SAMN05192545_1163 [SDS31056.1]
  SAMN05192545_1047 [SDS24799.1]
  SAMN05192545_0980 [SDS21238.1]
  SAMN05192545_2221 [SDS86086.1]
  SAMN05192545_3890 [SDT46345.1]
  SAMN05192545_3880 [SDT46096.1]
  SAMN05192545_3781 [SDT43444.1]
  SAMN05192545_1747 [SDS62883.1]
  SAMN05192545_1840 [SDS67763.1]
  SAMN05192545_3379 [SDT31902.1]
  SAMN05192545_1488 [SDS48766.1]
  SAMN05192545_1957 [SDS73699.1]
  SAMN05192545_2143 [SDS82461.1]
  SAMN05192545_3372 [SDT31707.1]
  SAMN05192545_2240 [SDS87042.1]
  SAMN05192545_2728 [SDT08652.1]
  SAMN05192545_1952 [SDS73440.1]
  SAMN05192545_3007 [SDT19886.1]
  SAMN05192545_1961 [SDS73879.1]
  SAMN05192545_3371 [SDT31675.1]
  SAMN05192545_3879 [SDT46076.1]
  SAMN05192545_3227 [SDT27429.1]
  SAMN05192545_2241 [SDS87096.1]
GT4
  SAMN05192545_1968 [SDS74242.1]
  SAMN05192545_1953 [SDS73470.1]
  SAMN05192545_2996 [SDT19491.1]
  SAMN05192545_1951 [SDS73395.1]
  SAMN05192545_3001 [SDT19677.1]
  SAMN05192545_3000 [SDT19649.1]
  SAMN05192545_2997 [SDT19528.1]
GT5
  SAMN05192545_2636 [SDT04461.1]
  SAMN05192545_3691 (fragment) [SDT40938.1]
GT9
  SAMN05192545_2239 [SDS86976.1]
  SAMN05192545_3365 [SDT31492.1]
GT19
  SAMN05192545_0038 [SDR75176.1]
GT20
  SAMN05192545_1026 [SDS23669.1]
GT26
  SAMN05192545_3004 [SDT19773.1]
GT28
  SAMN05192545_0358 [SDR88755.1]
GT30
  SAMN05192545_2850 [SDT13740.1]
GT51
  SAMN05192545_0538 [SDR97519.1]
  SAMN05192545_3313 [SDT29948.1]
GT119
  SAMN05192545_0046 [SDR75503.1]
  SAMN05192545_0357 [SDR88719.1]
GT126
  SAMN05192545_3375 [SDT31793.1]
GTnc
  SAMN05192545_1859 [SDS68846.1]
  SAMN05192545_1477 [SDS48086.1]
  SAMN05192545_2141 [SDS82352.1]
  SAMN05192545_3373 [SDT31735.1]
  SAMN05192545_2144 [SDS82520.1]
PL6
  SAMN05192545_0155 [SDR79595.1]
  SAMN05192545_0157 [SDR79704.1]
PL7
  SAMN05192545_0240 [SDR82856.1]
  SAMN05192545_0241 [SDR82911.1]
  SAMN05192545_1704 [SDS60794.1]
  SAMN05192545_1464 [SDS47394.1]
  SAMN05192545_1241 [SDS35186.1]
PL12
  SAMN05192545_0156 [SDR79647.1]
PL17
  SAMN05192545_0154 [SDR79568.1]
PL33
  SAMN05192545_0701 [SDS06077.1]
PL40
  SAMN05192545_0695 [SDS05772.1]
  SAMN05192545_0704 [SDS06212.1]
PL43
  SAMN05192545_0714 [SDS06752.1]
  SAMN05192545_0703 [SDS06166.1]
CE11
  SAMN05192545_1549 [SDS52235.1]
CE14
  SAMN05192545_1605 [SDS55325.1]
CE20
  SAMN05192545_0819 [SDS12546.1]
CBM48+GH13
  SAMN05192545_0621 [SDS01895.1]
  SAMN05192545_0112 [SDR77867.1]
CBM50
  SAMN05192545_0631 [SDS02430.1]
CBM50+CBM50+CBM50
  SAMN05192545_0579 [SDR99733.1]
CBM57+CBM57
  SAMN05192545_0666 [SDS04229.1]
CBM57+CBM57+CBMnc
  SAMN05192545_0667 [SDS04271.1]
CBM103+GH16+CBM102+GH16
  SAMN05192545_2853 [SDT13867.1]
CBM108
  SAMN05192545_1267 [SDS36513.1]
CBMnc
  SAMN05192545_1930 [SDS72367.1]
  SAMN05192545_2214 [SDS85793.1]
CBMnc+GH78
  SAMN05192545_3882 [SDT46145.1]